EMBL GEMs Paenibacillus durus DSM 1735: NAD Metabolism
Organism: Paenibacillus durus DSM 1735
5 reactions and 4 genes.
The model file names no subsystems; reactions are grouped by the subsystem or pathway that their identifiers have in BiGG, VMH, KEGG or MetaCyc, so a group may be only a fragment of its pathway.

1. Nicotinate-mononucleotide adenylyltransferase, EC 6.3.5.1
   ATP + Deamino-NAD+ + L-Glutamine + H2O → AMP + L-Glutamate + H+ + NAD+ + Diphosphate  (cytosol)
   Genes: WP_042206418.1

2. Nicotinamide ribonucleotide phosphohydrolase, EC 3.1.3.5
   H2O + NMN → Phosphate + N Ribosylnicotinamide C11H15N2O5  (cytosol)
   Genes: WP_042206016.1

3. Purine nucleoside phosphorylase, EC 2.4.2.1
   Phosphate + N Ribosylnicotinamide C11H15N2O5 ⇌ H+ + Nicotinamide + Alpha-D-Ribose 1-phosphate  (cytosol)
   Genes: WP_042207387.1 or WP_042207388.1

4. Nucleotide phosphatase, EC 2.4.2.1
   H+ + Nicotinate + Alpha-D-Ribose 1-phosphate → Phosphate + Nicotinate D-ribonucleoside  (cytosol)

5. Nicotinate D-ribonucleotide synthase (ATP), EC 2.7.1.173
   ATP + Nicotinate D-ribonucleoside → ADP + H+ + Nicotinate D-ribonucleotide  (cytosol)
   Genes: WP_042206016.1